5-phospho-alpha-D-ribose 1-diphosphate biosynthesis in Streptomyces laurentii

Class: Metabolic intermediate biosynthesis. Proteins placed by automatic annotation (unreviewed entries).

Sub-pathway: 5-phospho-alpha-D-ribose 1-diphosphate from D-ribose 5-phosphate (route I)
Step 1 of 1: ribose-phosphate diphosphokinase (EC 2.7.6.1). Genes: prs (SLA_2897, A0A160P0I6)
  D-ribose 5-phosphate + ATP = 5-phospho-alpha-D-ribose 1-diphosphate + AMP + H(+) [RHEA:15609]
